One subsystem of KBase model GCF_000014005.1, a genome-scale metabolic model of Candidatus Koribacter versatilis Ellin345: 20 reactions and 28 genes.
The model file names no subsystems; reactions are grouped by the subsystem or pathway that their identifiers have in BiGG, VMH, KEGG or MetaCyc, so a group may be only a fragment of its pathway.

- NAD + Phosphate + Glyceraldehyde3-phosphate <-> NADH + H+ + 1,3-Bisphospho-D-glycerate in the cytosol. D-Glyceraldehyde-3-phosphate:NAD+ oxidoreductase(phosphorylating) (EC 1.2.1.12, 1.2.1.59), encoded by ACID345_RS13100.
- ATP + 3-Phosphoglycerate <-> ADP + 1,3-Bisphospho-D-glycerate in the cytosol. ATP:3-phospho-D-glycerate 1-phosphotransferase (EC 2.7.2.3), encoded by ACID345_RS13105.
- H2O + 1,3-Bisphospho-D-glycerate -> Phosphate + H+ + 3-Phosphoglycerate in the cytosol. 3-Phospho-D-glyceroyl phosphate phosphohydrolase (EC 3.6.1.7), encoded by ACID345_RS18660.
- 2-Phospho-D-glycerate <-> 3-Phosphoglycerate in the cytosol. 2-Phospho-D-glycerate 2,3-phosphomutase (EC 5.4.2.1, 5.4.2.11, 5.4.2.12), encoded by ACID345_RS05510.
- Oxaloacetate + GTP -> CO2 + GDP + Phosphoenolpyruvate in the cytosol. GTP:oxaloacetate carboxy-lyase (adding GTP;phosphoenolpyruvate-forming) (EC 4.1.1.32), encoded by ACID345_RS02745.
- ATP + Pyruvate <-> ADP + Phosphoenolpyruvate + H+ in the cytosol. ATP:pyruvate 2-O-phosphotransferase (EC 2.7.1.40), encoded by ACID345_RS21210 and ACID345_RS24285.
- 2-Phospho-D-glycerate <-> H2O + Phosphoenolpyruvate in the cytosol. 2-phospho-D-glycerate hydro-lyase (phosphoenolpyruvate-forming) (EC 4.2.1.11), encoded by ACID345_RS05495.
- NAD + L-Lactate <-> NADH + Pyruvate + H+ in the cytosol. (S)-Lactate:NAD+ oxidoreductase (EC 1.1.1.27), encoded by ACID345_RS07635.
- Pyruvate + TPP + H+ -> CO2 + 2-Hydroxyethyl-ThPP in the cytosol. pyruvate:thiamin diphosphate acetaldehydetransferase (decarboxylating) (EC 1.2.4.1, 2.2.1.6, 4.1.1.1), encoded by (ACID345_RS16030 and ACID345_RS16035) or ACID345_RS14405 or ACID345_RS25280.
- Lipoamide + 2-Hydroxyethyl-ThPP <-> TPP + S-Acetyldihydrolipoamide in the cytosol. 2-(alpha-Hydroxyethyl)thiamine diphosphate:lipoamide (EC 1.2.4.1), encoded by ACID345_RS14405 or ACID345_RS25280.
- Acetyl-CoA + Dihydrolipoamide <-> CoA + S-Acetyldihydrolipoamide in the cytosol. acetyl-CoA:enzyme N6-(dihydrolipoyl)lysine S-acetyltransferase (EC 2.3.1.12), encoded by ACID345_RS14400.
- Glyceraldehyde3-phosphate <-> Glycerone-phosphate in the cytosol. D-glyceraldehyde-3-phosphate aldose-ketose-isomerase (EC 5.3.1.1), encoded by ACID345_RS13115.
- ADPglucose + glycogen(n-1) <-> ADP + Glycogen in the cytosol. glycogen synthase (ADPGlc) (EC 2.4.1.21), encoded by ACID345_RS17290.
- ATP + beta-D-Glucose <-> ADP + H+ + beta-D-Glucose 6-phosphate in the cytosol. ATP:beta-D-glucose 6-phosphotransferase (EC 2.7.1.1, 2.7.1.2), encoded by ACID345_RS20015.
- beta-D-Glucose 6-phosphate <-> D-fructose-6-phosphate in the cytosol. beta-D-Glucose 6-phosphate ketol-isomerase (EC 5.3.1.9), encoded by ACID345_RS03345 and ACID345_RS14495.
- D-glucose-6-phosphate <-> beta-D-Glucose 6-phosphate in the cytosol. alpha-D-Glucose 6-phosphate ketol-isomerase (EC 5.1.3.15, 5.3.1.9), encoded by ACID345_RS03345 and ACID345_RS14495.
- NAD + Ethanol <-> NADH + H+ + Acetaldehyde in the cytosol. Ethanol:NAD+ oxidoreductase (EC 1.1.1.1, 1.1.1.71), encoded by ACID345_RS15700 and ACID345_RS10000 and ACID345_RS01940.
- H2O + NAD + Acetaldehyde -> NADH + Acetate + 2 H+ in the cytosol. Acetaldehyde:NAD+ oxidoreductase (EC 1.2.1.3, 1.2.1.5), encoded by ACID345_RS07110 and ACID345_RS07895.
- ATP + CoA + Acetate <-> PPi + AMP + Acetyl-CoA + H+ in the cytosol. Acetate:CoA ligase (AMP-forming) (EC 6.2.1.1), encoded by ACID345_RS18215 and ACID345_RS18220.
- Glucose-1-phosphate <-> D-glucose-6-phosphate in the cytosol. alpha-D-Glucose 1-phosphate 1,6-phosphomutase (EC 5.4.2.2, 5.4.2.5), encoded by ACID345_RS08975 and ACID345_RS02915.

Genes: ACID345_RS14405, ACID345_RS25280, ACID345_RS21210, ACID345_RS24285, ACID345_RS13100, ACID345_RS07110, ACID345_RS07895, ACID345_RS02745, ACID345_RS03345, ACID345_RS14495, ACID345_RS07635, ACID345_RS13115, ACID345_RS17290, ACID345_RS14400, ACID345_RS20015, ACID345_RS13105, ACID345_RS05510, ACID345_RS18660, ACID345_RS15700, ACID345_RS10000, ACID345_RS01940, ACID345_RS16030, ACID345_RS16035, ACID345_RS05495, ACID345_RS18215, ACID345_RS18220, ACID345_RS08975, ACID345_RS02915

Subsystem: Glycolysis / Gluconeogenesis